Hymenobacter yonginensis KCTC 22745
===================================

Carbohydrate-active enzymes of this genome, by CAZy family (locus or protein name [GenBank protein]).
Taxonomy ID: 748197
Lineage: cellular organisms; Bacteria; Pseudomonadati; FCB group; Bacteroidota/Chlorobiota group; Bacteroidota; Cytophagia; Cytophagales; Hymenobacteraceae; Hymenobacter
Glycoside Hydrolases (GH) in 48 proteins; GlycosylTransferases (GT) in 80 proteins; Polysaccharide Lyases (PL) in 2 proteins; Carbohydrate Esterases (CE) in 7 proteins; Carbohydrate-Binding Modules (CBM) in 15 proteins

GH1 (3): O9Z63_08815 [WBO86623.1]; O9Z63_15945 [WBO83861.1]; O9Z63_16175 [WBO83907.1]
GH3 (3): O9Z63_11345 [WBO82976.1]; O9Z63_10385 [WBO82796.1]; O9Z63_01870 [WBO85001.1]
GH5 (1): O9Z63_09640 [WBO86507.1]
GH5+CBM6 (1): O9Z63_10345 [WBO82788.1]
GH13 (9): O9Z63_04200 [WBO85447.1]; O9Z63_08715 [WBO86331.1]; O9Z63_07535 [WBO86098.1]; O9Z63_17185 [WBO84099.1]; O9Z63_17195 [WBO86659.1]; O9Z63_08740 [WBO86335.1]; O9Z63_13900 [WBO83473.1]; O9Z63_11580 [WBO83020.1]; O9Z63_11570 [WBO83018.1]
GH13+CBM20 (1): O9Z63_05680 [WBO85734.1]
GH15 (1): O9Z63_09390 [WBO86627.1]
GH16 (2): O9Z63_10375 [WBO82794.1]; O9Z63_10370 [WBO82793.1]
GH20 (1): O9Z63_11925 [WBO83086.1]
GH23+CBM50+CBM50+CBM50 (2): O9Z63_19760 [WBO84589.1]; O9Z63_12825 [WBO83263.1]
GH24 (1): O9Z63_08295 [WBO86248.1]
GH25 (1): O9Z63_16665 [WBO83998.1]
GH30 (3): O9Z63_03585 [WBO85328.1]; O9Z63_03590 [WBO85329.1]; O9Z63_03595 [WBO85330.1]
GH31 (2): O9Z63_11495 [WBO83003.1]; O9Z63_11535 [WBO83011.1]
GH32 (1): O9Z63_19150 [WBO84472.1]
GH37 (1): O9Z63_06310 (TreA) [WBO85857.1]
GH65 (1): O9Z63_19165 [WBO84475.1]
GH97 (2): O9Z63_09320 [WBO86447.1]; O9Z63_08710 [WBO86330.1]
GH105 (1): O9Z63_04255 [WBO85458.1]
GH113 (1): O9Z63_03655 [WBO85341.1]
GH133 (1): O9Z63_06600 [WBO85915.1]
GH147 (1): O9Z63_03040 [WBO85224.1]
GH171 (1): O9Z63_10165 [WBO82752.1]
GHnc (2): O9Z63_09955 [WBO86567.1]; O9Z63_09495 [WBO86479.1]
GT1 (2): O9Z63_08820 [WBO86350.1]; O9Z63_01555 [WBO84942.1]
GT2 (28): O9Z63_01645 [WBO84959.1]; O9Z63_11160 [WBO82945.1]; O9Z63_10035 [WBO86581.1]; O9Z63_14265 [WBO83540.1]; O9Z63_20565 [WBO86677.1]; O9Z63_01735 [WBO84974.1]; O9Z63_04400 [WBO85487.1]; O9Z63_03815 [WBO85372.1]; O9Z63_02295 [WBO85079.1]; O9Z63_08935 [WBO86372.1]; O9Z63_05445 [WBO85691.1]; O9Z63_05970 [WBO85790.1]; O9Z63_05865 [WBO85769.1]; O9Z63_11130 [WBO82939.1]; O9Z63_18110 [WBO84273.1]; O9Z63_04455 [WBO85498.1]; O9Z63_16990 [WBO84061.1]; O9Z63_02610 [WBO85138.1]; O9Z63_01680 [WBO84966.1]; O9Z63_20575 [WBO86679.1]; O9Z63_01670 [WBO84964.1]; O9Z63_03820 [WBO85373.1]; O9Z63_00110 [WBO84660.1]; O9Z63_05240 [WBO85650.1]; O9Z63_01675 [WBO84965.1]; O9Z63_01700 [WBO84968.1]; O9Z63_05870 [WBO85770.1]; O9Z63_18085 [WBO84268.1]
GT3 (1): O9Z63_10950 [WBO82904.1]
GT4 (21): O9Z63_15120 [WBO83700.1]; O9Z63_04445 [WBO85496.1]; O9Z63_20630 [WBO86689.1]; O9Z63_03800 [WBO85369.1]; O9Z63_13865 [WBO83466.1]; O9Z63_04020 [WBO85412.1]; O9Z63_01705 [WBO84969.1]; O9Z63_01865 (BshA) [WBO85000.1]; O9Z63_11155 [WBO82944.1]; O9Z63_03985 [WBO85405.1]; O9Z63_20635 [WBO86690.1]; O9Z63_06285 [WBO85852.1]; O9Z63_03835 [WBO85376.1]; O9Z63_14970 [WBO83670.1]; O9Z63_03055 [WBO85227.1]; O9Z63_03995 [WBO85407.1]; O9Z63_03990 [WBO85406.1]; O9Z63_05365 [WBO85675.1]; O9Z63_03805 [WBO85370.1]; O9Z63_19715 [WBO84580.1]; O9Z63_06280 [WBO85851.1]
GT4+CE4 (1): O9Z63_01100 [WBO84853.1]
GT5 (1): O9Z63_17485 (fragment) [WBO84156.1]
GT8 (1): O9Z63_01685 [WBO86603.1]
GT9 (4): O9Z63_12800 [WBO83258.1]; O9Z63_12750 [WBO83248.1]; O9Z63_14260 [WBO83539.1]; O9Z63_11150 [WBO82943.1]
GT14 (1): O9Z63_20595 [WBO86683.1]
GT19 (1): O9Z63_11260 (LpxB) [WBO82959.1]
GT20 (1): O9Z63_09380 [WBO86458.1]
GT26 (1): O9Z63_03760 [WBO85361.1]
GT28 (1): O9Z63_03315 (MurG) [WBO85276.1]
GT30 (1): O9Z63_06030 [WBO85802.1]
GT35 (1): O9Z63_17175 (GlgP) [WBO84097.1]
GT51 (5): O9Z63_01045 (PbpC) [WBO84842.1]; O9Z63_06800 (MtgA) [WBO85955.1]; O9Z63_12660 [WBO83230.1]; O9Z63_18920 [WBO86668.1]; O9Z63_11140 [WBO82941.1]
GT119 (2): O9Z63_00165 (RodA) [WBO84671.1]; O9Z63_03310 [WBO85275.1]
GTnc (7): O9Z63_09685 [WBO86515.1]; O9Z63_11500 [WBO83004.1]; O9Z63_06715 [WBO85938.1]; O9Z63_01750 [WBO84977.1]; O9Z63_01320 [WBO84895.1]; O9Z63_01710 [WBO84970.1]; O9Z63_20585 [WBO86681.1]
PLnc (1): O9Z63_05375 [WBO85677.1]
CE4 (1): O9Z63_04450 [WBO85497.1]
CE8+PL10 (1): O9Z63_04290 (PelA) [WBO85465.1]
CE11 (1): O9Z63_04800 [WBO85563.1]
CE12+GH28 (1): O9Z63_04250 [WBO85457.1]
CE14 (1): O9Z63_07050 (Bshb1) [WBO86002.1]
CE20 (1): O9Z63_11600 [WBO83024.1]
CBM13 (2): O9Z63_15955 [WBO83863.1]; O9Z63_02960 [WBO85208.1]
CBM20+CBM20+GH77 (1): O9Z63_16250 [WBO83922.1]
CBM35 (1): O9Z63_15520 [WBO83778.1]
CBM48+GH13 (2): O9Z63_10945 [WBO82903.1]; O9Z63_11515 [WBO83007.1]
CBM50 (3): O9Z63_12830 [WBO83264.1]; O9Z63_19900 [WBO84616.1]; O9Z63_07045 [WBO86001.1]
CBM50+CBM50 (1): O9Z63_09310 [WBO86445.1]
CBM98+GH13 (1): O9Z63_04850 [WBO85573.1]